Organism: Campylobacter estrildidarum. Proteins placed by automatic annotation (unreviewed entries).

Sub-pathway: thiamine phosphate from 4-amino-2-methyl-5-diphosphomethylpyrimidine and 4-methyl-5-(2-phosphoethyl)-thiazole
Step 1 of 1: thiamine phosphate synthase (EC 2.5.1.3). Genes: thiE (CQA69_01530, A0A4U7BTU4)
  2-(2-carboxy-4-methylthiazol-5-yl)ethyl phosphate + 4-amino-2-methyl-5-(diphosphooxymethyl)pyrimidine + 2 H(+) = thiamine phosphate + CO2 + diphosphate [RHEA:47848]
  4-methyl-5-(2-phosphooxyethyl)-thiazole + 4-amino-2-methyl-5-(diphosphooxymethyl)pyrimidine + H(+) = thiamine phosphate + diphosphate [RHEA:22328]
  2-[(2R,5Z)-2-carboxy-4-methylthiazol-5(2H)-ylidene]ethyl phosphate + 4-amino-2-methyl-5-(diphosphooxymethyl)pyrimidine + 2 H(+) = thiamine phosphate + CO2 + diphosphate [RHEA:47844]

Sub-pathway: thiamine diphosphate from thiamine phosphate
Step 1 of 1: thiamine-phosphate kinase (EC 2.7.4.16). Genes: thiL (CQA69_08330, A0A4U7BBL7)
  thiamine phosphate + ATP = thiamine diphosphate + ADP [RHEA:15913]

Not placed at a step:
Member: thiazole synthase (EC 2.8.1.10). Genes: thiG (CQA69_01345, A0A4U7BM86)
  [ThiS sulfur-carrier protein]-C-terminal-Gly-aminoethanethioate + 2-iminoacetate + 1-deoxy-D-xylulose 5-phosphate = [ThiS sulfur-carrier protein]-C-terminal Gly-Gly + 2-[(2R,5Z)-2-carboxy-4-methylthiazol-5(2H)-ylidene]ethyl phosphate + 2 H2O + H(+) [RHEA:26297]
Other members. Genes: thiD (CQA69_01535, A0A4U7BIK9)

Pathway: thiamine diphosphate biosynthesis (cofactor biosynthesis) in Campylobacter estrildidarum.
